Pathway: O-Antigen nucleotide sugar biosynthesis - Haemophilus parahaemolyticus
KEGG pathway hpaa00541
Organism: Haemophilus parahaemolyticus (Prokaryotes > Bacteria > other Gammaproteobacteria > Haemophilus)
Genes are placed on KEGG's reference pathway by orthology. The organism may not use every step.
Class: Metabolism > Glycan biosynthesis and metabolism

Reactions
* UDP-N-acetyl-alpha-D-glucosamine => UDP-2-acetamido-4-dehydro-2,6-dideoxyglucose. UDP-N-acetyl-alpha-D-glucosamine <=> UDP-2-acetamido-4-dehydro-2,6-dideoxyglucose + H2O (R10266, EC 4.2.1.135). Catalysed by UDP-N-acetylglucosamine 4,6-dehydratase: E5Q53_04945.
* N-Acetylneuraminate <=> CMP-N-acetylneuraminate. CTP + N-Acetylneuraminate <=> Diphosphate + CMP-N-acetylneuraminate (R01117, EC 2.7.7.43). Catalysed by N-acylneuraminate cytidylyltransferase: E5Q53_08230.
* N-Glycoloyl-neuraminate <=> CMP-N-glycoloylneuraminate. CTP + N-Glycoloyl-neuraminate <=> Diphosphate + CMP-N-glycoloylneuraminate (R04215, EC 2.7.7.43). Catalysed by N-acylneuraminate cytidylyltransferase: E5Q53_08230.
* D-Glucose 1-phosphate <=> UDP-glucose. UTP + D-Glucose 1-phosphate <=> Diphosphate + UDP-glucose (R00289, EC 2.7.7.9). Catalysed by UTP--glucose-1-phosphate uridylyltransferase: galU (E5Q53_01680).
* N-Acetyl-alpha-D-glucosamine 1-phosphate => UDP-N-acetyl-alpha-D-glucosamine. UTP + N-Acetyl-alpha-D-glucosamine 1-phosphate <=> Diphosphate + UDP-N-acetyl-alpha-D-glucosamine (R00416, EC 2.7.7.23). Catalysed by bifunctional UDP-N-acetylglucosamine pyrophosphorylase / glucosamine-1-phosphate N-acetyltransferase: glmU (E5Q53_00020).

Other genes on the map
* galE (E5Q53_08455): UDP-glucose 4-epimerase GalE [K01784; EC 5.1.3.2]
* E5Q53_06030: phospho-sugar mutase [K01840; EC 5.4.2.8]

Modules complete in this genome
* CMP-KDO biosynthesis, ribulose-5P => CMP-KDO (M00063)
* ADP-LDmanHep biosynthesis, sedoheptulose-7P => ADP-LDmanHep (M00064)
